L-histidine biosynthesis in Natranaerovirga pectinivora

Class: Amino-acid biosynthesis. Proteins placed by automatic annotation (unreviewed entries).

Sub-pathway: L-histidine from 5-phospho-alpha-D-ribose 1-diphosphate
Step 1 of 9: ATP phosphoribosyltransferase (EC 2.4.2.17). Genes: hisG (EDC18_101315, A0A4V2V0N4)
  1-(5-phospho-beta-D-ribosyl)-ATP + diphosphate = 5-phospho-alpha-D-ribose 1-diphosphate + ATP [RHEA:18473]
Step 3 of 9: phosphoribosyl-AMP cyclohydrolase (EC 3.5.4.19); phosphoribosyl-ATP diphosphatase (EC 3.6.1.31). Genes: hisI (EDC18_101322, A0A4R3MUQ1)
  1-(5-phospho-beta-D-ribosyl)-5'-AMP + H2O = 1-(5-phospho-beta-D-ribosyl)-5-[(5-phospho-beta-D-ribosylamino)methylideneamino]imidazole-4-carboxamide [RHEA:20049]
  1-(5-phospho-beta-D-ribosyl)-ATP + H2O = 1-(5-phospho-beta-D-ribosyl)-5'-AMP + diphosphate + H(+) [RHEA:22828]
Step 4 of 9: 1-(5-phosphoribosyl)-5-[(5-phosphoribosylamino)methylideneamino]imidazole-4-carboxamide isomerase (EC 5.3.1.16). Genes: hisA (EDC18_101320, A0A4R3MQF6)
  1-(5-phospho-beta-D-ribosyl)-5-[(5-phospho-beta-D-ribosylamino)methylideneamino]imidazole-4-carboxamide = 5-[(5-phospho-1-deoxy-D-ribulos-1-ylimino)methylamino]-1-(5-phospho-beta-D-ribosyl)imidazole-4-carboxamide [RHEA:15469]
Step 5 of 9: imidazole glycerol-phosphate synthase (EC 4.3.2.10). Genes: hisF (EDC18_101321, A0A4R3MP16)
  5-[(5-phospho-1-deoxy-D-ribulos-1-ylimino)methylamino]-1-(5-phospho-beta-D-ribosyl)imidazole-4-carboxamide + L-glutamine = D-erythro-1-(imidazol-4-yl)glycerol 3-phosphate + 5-amino-1-(5-phospho-beta-D-ribosyl)imidazole-4-carboxamide + L-glutamate + H(+) [RHEA:24793]
Step 5 of 9: imidazole glycerol-phosphate synthase (EC 4.3.2.10); glutaminase (EC 3.5.1.2). Genes: hisH (EDC18_101319, A0A4R3MR81)
  5-[(5-phospho-1-deoxy-D-ribulos-1-ylimino)methylamino]-1-(5-phospho-beta-D-ribosyl)imidazole-4-carboxamide + L-glutamine = D-erythro-1-(imidazol-4-yl)glycerol 3-phosphate + 5-amino-1-(5-phospho-beta-D-ribosyl)imidazole-4-carboxamide + L-glutamate + H(+) [RHEA:24793]
  L-glutamine + H2O = L-glutamate + NH4(+) [RHEA:15889]
Step 6 of 9: imidazoleglycerol-phosphate dehydratase (EC 4.2.1.19). Genes: hisB (EDC18_101318, A0A4R3MQ74)
  D-erythro-1-(imidazol-4-yl)glycerol 3-phosphate = 3-(imidazol-4-yl)-2-oxopropyl phosphate + H2O [RHEA:11040]
Step 7 of 9: histidinol-phosphate transaminase (EC 2.6.1.9). Genes: hisC (EDC18_10350, A0A4R3MM70), hisC (EDC18_101317, A0A4R3MP68)
  L-histidinol phosphate + 2-oxoglutarate = 3-(imidazol-4-yl)-2-oxopropyl phosphate + L-glutamate [RHEA:23744]
Step 8 of 9: histidinol-phosphatase (EC 3.1.3.15). Genes: EDC18_102202 (A0A4R3MQL9)
  L-histidinol phosphate + H2O = L-histidinol + phosphate [RHEA:14465]
Step 9 of 9: histidinol dehydrogenase (EC 1.1.1.23). Genes: hisD (EDC18_101316, A0A4R3MTI2)
  L-histidinol + 2 NAD(+) + H2O = L-histidine + 2 NADH + 3 H(+) [RHEA:20641]

Not placed at a step:
Other members. Genes: hisZ (EDC18_101314, A0A4R3MS25)
